UMP biosynthesis via de novo pathway in Nesterenkonia sandarakina

Class: Pyrimidine metabolism. Proteins placed by automatic annotation (unreviewed entries).

Sub-pathway: (S)-dihydroorotate from bicarbonate
Step 1 of 3: carbamoyl-phosphate synthase (glutamine-hydrolyzing) (EC 6.3.5.5); glutaminase (EC 3.5.1.2). Genes: carA (AVL63_06350, A0A0W8IDS8)
  hydrogencarbonate + L-glutamine + 2 ATP + H2O = carbamoyl phosphate + L-glutamate + 2 ADP + phosphate + 2 H(+) [RHEA:18633]
  L-glutamine + H2O = L-glutamate + NH4(+) [RHEA:15889]
Step 2 of 3: aspartate carbamoyltransferase (EC 2.1.3.2). Genes: pyrB (AVL63_06365, A0A0W8IDT6)
  carbamoyl phosphate + L-aspartate = N-carbamoyl-L-aspartate + phosphate + H(+) [RHEA:20013]
Step 3 of 3: dihydroorotase (EC 3.5.2.3). Genes: pyrC (AVL63_06360, A0A0W8IDV6)
  (S)-dihydroorotate + H2O = N-carbamoyl-L-aspartate + H(+) [RHEA:24296]

Sub-pathway: orotate from (S)-dihydroorotate (quinone route)
Step 1 of 1: dihydroorotate dehydrogenase (quinone) (EC 1.3.5.2). Genes: pyrD (AVL63_06485, A0A0W8IDX2)
  (S)-dihydroorotate + a quinone = orotate + a quinol [RHEA:30187]

Sub-pathway: UMP from orotate
Step 1 of 2: orotate phosphoribosyltransferase (EC 2.4.2.10). Genes: pyrE (AVL63_12210, A0A0W8IIW7)
  orotidine 5'-phosphate + diphosphate = orotate + 5-phospho-alpha-D-ribose 1-diphosphate [RHEA:10380]
Step 2 of 2: orotidine-5'-phosphate decarboxylase (EC 4.1.1.23). Genes: AVL63_06340 (A0A0W8IEB3)
  orotidine 5'-phosphate + H(+) = UMP + CO2 [RHEA:11596]
